Pyrimidine metabolism - Dendrobium catenatum
KEGG pathway dct00240
Organism: Dendrobium catenatum (Eukaryotes > Plants > Monocots > Orchid family)
Derived from the reference map by orthology, which does not show that the pathway is active here.
Class: Metabolism > Nucleotide metabolism

Pyrimidine degradation, uracil => beta-alanine, thymine => 3-aminoisobutanoate (module M00046, complete in this genome)
1) Uracil <=> 5,6-Dihydrouracil. 5,6-Dihydrouracil + NADP+ <=> Uracil + NADPH + H+ (R00978, EC 1.3.1.2). Catalysed by dihydropyrimidine dehydrogenase (NADP+): 110098369.
2) 5,6-Dihydrouracil <=> 3-Ureidopropionate. 5,6-Dihydrouracil + H2O <=> 3-Ureidopropionate (R02269, EC 3.5.2.2). Catalysed by dihydropyrimidinase: 110112024, 110091871.
3) 3-Ureidopropionate => beta-Alanine. 3-Ureidopropionate + H2O <=> beta-Alanine + CO2 + Ammonia (R00905, EC 3.5.1.6). Catalysed by beta-ureidopropionase: 110110642.
4) New starting compound: Thymine <=> (R)-5,6-Dihydrothymine. (R)-5,6-Dihydrothymine + NADP+ <=> Thymine + NADPH + H+ (R01415, EC 1.3.1.2). Catalysed by dihydropyrimidine dehydrogenase (NADP+): 110098369.
5) (R)-5,6-Dihydrothymine <=> (R)-3-Ureidoisobutyrate. (R)-5,6-Dihydrothymine + H2O <=> (R)-3-Ureidoisobutyrate (R03055, EC 3.5.2.2). Catalysed by dihydropyrimidinase: 110112024, 110091871.
6) (R)-3-Ureidoisobutyrate => (R)-3-Amino-2-methylpropanoate. (R)-3-Ureidoisobutyrate + H2O <=> (R)-3-Amino-2-methylpropanoate + CO2 + Ammonia (R04666, EC 3.5.1.6). Catalysed by beta-ureidopropionase: 110110642.

Pyrimidine deoxyribonucleotide biosynthesis, UDP => dTTP (module M00938, complete in this genome)
1) UDP => dUDP. dUDP + Thioredoxin disulfide + H2O <=> Thioredoxin + UDP (R02018, EC 1.17.4.1). Catalysed by ribonucleoside-diphosphate reductase subunit M1: 110107491, 110104785; ribonucleoside-diphosphate reductase subunit M2: 110101316, 110113673.
2) dUDP <=> dUTP. ATP + dUDP <=> ADP + dUTP (R02331, EC 2.7.4.6). Catalysed by nucleoside-diphosphate kinase: 110103270, 110094516, 110098618, 114579479.
3) dUTP => dUMP. dUTP + H2O <=> dUMP + Diphosphate (R02100, EC 3.6.1.23). Catalysed by dUTP diphosphatase: 110092830, 114578342.
4) dUMP => dTMP. dUMP + 5,10-Methylenetetrahydrofolate <=> Dihydrofolate + dTMP (R02101, EC 2.1.1.45). Catalysed by dihydrofolate reductase / thymidylate synthase: 110107974, 110095917.
5) dTMP => dTDP. ATP + dTMP <=> ADP + dTDP (R02094, EC 2.7.4.9). Catalysed by dTMP kinase: 110105381.
6) dTDP <=> dTTP. ATP + dTDP <=> ADP + dTTP (R02093, EC 2.7.4.6). Catalysed by nucleoside-diphosphate kinase: 110103270, 110094516, 110098618, 114579479.

Pyrimidine ribonucleotide biosynthesis, UMP => UDP/UTP,CDP/CTP (module M00052, complete in this genome)
1) UMP <=> UDP. ATP + UMP <=> ADP + UDP (R00158, EC 2.7.4.14, 2.7.4.22). Catalysed by uridylate kinase: 110095340, 114579916; UMP-CMP kinase: 110110605, 110101710, 110104762.
2) UDP <=> UTP. ATP + UDP <=> ADP + UTP (R00156, EC 2.7.4.6). Catalysed by nucleoside-diphosphate kinase: 110103270, 110094516, 110098618, 114579479.
3) UTP => CTP. ATP + UTP + Ammonia <=> ADP + Orthophosphate + CTP (R00571, EC 6.3.4.2). Catalysed by CTP synthase: 110105632, 110102365, 110100722, 110092242, 110111805, 110108471. Alternatively: ATP + UTP + L-Glutamine + H2O <=> ADP + Orthophosphate + CTP + L-Glutamate (R00573, EC 6.3.4.2). Catalysed by CTP synthase: 110105632, 110102365, 110100722, 110092242, 110111805, 110108471.
4) CTP <=> CDP. ATP + CDP <=> ADP + CTP (R00570, EC 2.7.4.6). Catalysed by nucleoside-diphosphate kinase: 110103270, 110094516, 110098618, 114579479.

Deoxyribonucleotide biosynthesis, ADP/GDP/CDP/UDP => dATP/dGTP/dCTP/dUTP (module M00053, complete in this genome)
1) ADP => dADP. dADP + Thioredoxin disulfide + H2O <=> Thioredoxin + ADP (R02017, EC 1.17.4.1). Catalysed by ribonucleoside-diphosphate reductase subunit M1: 110107491, 110104785; ribonucleoside-diphosphate reductase subunit M2: 110101316, 110113673.
2) dADP => dATP. ATP + dADP <=> ADP + dATP (R01137, EC 2.7.4.6). Catalysed by nucleoside-diphosphate kinase: 110103270, 110094516, 110098618, 114579479.
3) New starting compound: GDP => dGDP. dGDP + Thioredoxin disulfide + H2O <=> GDP + Thioredoxin (R02019, EC 1.17.4.1). Catalysed by ribonucleoside-diphosphate reductase subunit M1: 110107491, 110104785; ribonucleoside-diphosphate reductase subunit M2: 110101316, 110113673.
4) dGDP => dGTP. ATP + dGDP <=> ADP + dGTP (R01857, EC 2.7.4.6). Catalysed by nucleoside-diphosphate kinase: 110103270, 110094516, 110098618, 114579479.
5) New starting compound: CDP => dCDP. dCDP + Thioredoxin disulfide + H2O <=> Thioredoxin + CDP (R02024, EC 1.17.4.1). Catalysed by ribonucleoside-diphosphate reductase subunit M1: 110107491, 110104785; ribonucleoside-diphosphate reductase subunit M2: 110101316, 110113673.
6) dCDP <=> dCTP. ATP + dCDP <=> ADP + dCTP (R02326, EC 2.7.4.6). Catalysed by nucleoside-diphosphate kinase: 110103270, 110094516, 110098618, 114579479.
7) New starting compound: UDP => dUDP. Reaction R02018 (110107491, 110104785, 110101316, 110113673), as in step 1 of module M00938.
8) dUDP <=> dUTP. Reaction R02331 (110103270, 110094516, 110098618, 114579479), as in step 2 of module M00938.

Further reactions
* L-Glutamine => Carbamoyl phosphate. 2 ATP + L-Glutamine + HCO3- + H2O <=> 2 ADP + Orthophosphate + L-Glutamate + Carbamoyl phosphate (R00575, EC 6.3.5.5). Catalysed by carbamoyl-phosphate synthase large subunit: 110098567; carbamoyl-phosphate synthase small subunit: 110097329.
* Carbamoyl phosphate => N-Carbamoyl-L-aspartate. Carbamoyl phosphate + L-Aspartate <=> Orthophosphate + N-Carbamoyl-L-aspartate (R01397, EC 2.1.3.2). Catalysed by aspartate carbamoyltransferase catalytic subunit: 110114015.
* N-Carbamoyl-L-aspartate <=> (S)-Dihydroorotate. (S)-Dihydroorotate + H2O <=> N-Carbamoyl-L-aspartate (R01993, EC 3.5.2.3). Catalysed by dihydroorotase: 110096501.
* (S)-Dihydroorotate <=> Orotate. (S)-Dihydroorotate + Quinone <=> Orotate + Hydroquinone (R01868, EC 1.3.5.2). Catalysed by dihydroorotate dehydrogenase: 110096330.
* Orotate + 5-Phospho-alpha-D-ribose 1-diphosphate <=> Orotidine 5'-phosphate. Orotidine 5'-phosphate + Diphosphate <=> Orotate + 5-Phospho-alpha-D-ribose 1-diphosphate (R01870, EC 2.4.2.10). Catalysed by uridine monophosphate synthetase: 110094312.
* Orotidine 5'-phosphate => UMP. Orotidine 5'-phosphate <=> UMP + CO2 (R00965, EC 4.1.1.23). Catalysed by uridine monophosphate synthetase: 110094312.
* Uracil => UMP. UMP + Diphosphate <=> Uracil + 5-Phospho-alpha-D-ribose 1-diphosphate (R00966, EC 2.4.2.9). Catalysed by uracil phosphoribosyltransferase: 110099262.
* UMP => Uridine. UMP + H2O <=> Uridine + Orthophosphate (R00963, EC 3.1.3.5). Catalysed by 5'/3'-nucleotidase: 110108369, 110109185.
* Uridine => UMP. ATP + Uridine <=> ADP + UMP (R00964, EC 2.7.1.48). Catalysed by uridine kinase: 110098771, 110105772, 110096513.
* Uracil <=> Pseudouridine 5'-phosphate. Uracil + D-Ribose 5-phosphate <=> Pseudouridine 5'-phosphate + H2O (R01055, EC 4.2.1.70). Catalysed by pseudouridylate synthase: 110111802.
* Uridine => UMP. UTP + Uridine <=> UDP + UMP (R00967). Catalysed by uridine kinase: 110098771, 110105772, 110096513.
* Uridine => UMP. GTP + Uridine <=> GDP + UMP (R00968, EC 2.7.1.48). Catalysed by uridine kinase: 110098771, 110105772, 110096513.
* Uridine => UMP. ITP + Uridine <=> IDP + UMP (R00970). Catalysed by uridine kinase: 110098771, 110105772, 110096513.
* Uridine => Uracil. Uridine + H2O <=> Uracil + D-Ribose (R01080, EC 3.2.2.3). Catalysed by uridine nucleosidase: 110114999, 110114735.
* Uridine => UMP. dGTP + Uridine <=> dGDP + UMP (R01880). Catalysed by uridine kinase: 110098771, 110105772, 110096513.
* Uridine => UMP. dTTP + Uridine <=> dTDP + UMP (R02097). Catalysed by uridine kinase: 110098771, 110105772, 110096513.
* Uridine => UMP. dCTP + Uridine <=> dCDP + UMP (R02327). Catalysed by uridine kinase: 110098771, 110105772, 110096513.
* Uridine => UMP. dUTP + Uridine <=> dUDP + UMP (R02332). Catalysed by uridine kinase: 110098771, 110105772, 110096513.
* UDP => UMP. UDP + H2O <=> UMP + Orthophosphate (R00155, EC 3.6.1.5). Catalysed by apyrase: 110108621, 110107178, 110110514; apyrase: 110098759.
* dUMP => dUDP. ATP + dUMP <=> ADP + dUDP (R02098, EC 2.7.4.9). Catalysed by dTMP kinase: 110105381.
* dUMP => Deoxyuridine. dUMP + H2O <=> Deoxyuridine + Orthophosphate (R02102, EC 3.1.3.5, 3.1.3.89). Catalysed by 5'/3'-nucleotidase: 110108369, 110109185; 5'-deoxynucleotidase: 110100318, 110115009.
* Deoxyuridine => dUMP. ATP + Deoxyuridine <=> ADP + dUMP (R02099, EC 2.7.1.21). Catalysed by thymidine kinase: 110105270.
* dTMP => Thymidine. dTMP + H2O <=> Thymidine + Orthophosphate (R01569, EC 3.1.3.5, 3.1.3.89). Catalysed by 5'/3'-nucleotidase: 110108369, 110109185; 5'-deoxynucleotidase: 110100318, 110115009.
* Thymidine => dTMP. ATP + Thymidine <=> ADP + dTMP (R01567, EC 2.7.1.21). Catalysed by thymidine kinase: 110105270.
* dTDP => dTMP. dTDP + H2O <=> dTMP + Orthophosphate (R02092, EC 3.6.1.5). Catalysed by apyrase: 110108621, 110107178, 110110514; apyrase: 110098759.
* dTTP => dTDP. dTTP + H2O <=> dTDP + Orthophosphate (R02095, EC 3.6.1.5). Catalysed by apyrase: 110108621, 110107178, 110110514; apyrase: 110098759.
* dTTP => dTMP. dTTP + H2O <=> dTMP + Diphosphate (R11323, EC 3.6.1.9). Catalysed by ectonucleotide pyrophosphatase/phosphodiesterase family member 1/3: 110109950.
* UTP => UDP. UTP + H2O <=> UDP + Orthophosphate (R00159, EC 3.6.1.5). Catalysed by apyrase: 110108621, 110107178, 110110514; apyrase: 110098759.
* UTP => UMP. UTP + H2O <=> UMP + Diphosphate (R00662, EC 3.6.1.9). Catalysed by ectonucleotide pyrophosphatase/phosphodiesterase family member 1/3: 110109950.
* CTP => CMP. CTP + H2O <=> CMP + Diphosphate (R00515, EC 3.6.1.9). Catalysed by ectonucleotide pyrophosphatase/phosphodiesterase family member 1/3: 110109950.
* Cytidine => CMP. ATP + Cytidine <=> ADP + CMP (R00513, EC 2.7.1.48). Catalysed by uridine kinase: 110098771, 110105772, 110096513.
* CMP => Cytidine. CMP + H2O <=> Cytidine + Orthophosphate (R00511, EC 3.1.3.5, 3.1.3.91). Catalysed by 5'/3'-nucleotidase: 110108369, 110109185; 7-methylguanosine nucleotidase: 110113299.
* Cytidine => CMP. UTP + Cytidine <=> UDP + CMP (R00516). Catalysed by uridine kinase: 110098771, 110105772, 110096513.
* CMP <=> CDP. ATP + CMP <=> ADP + CDP (R00512, EC 2.7.4.14). Catalysed by UMP-CMP kinase: 110110605, 110101710, 110104762.
* CDP => CMP. CDP + H2O <=> CMP + Orthophosphate (R00514, EC 3.6.1.5). Catalysed by apyrase: 110108621, 110107178, 110110514; apyrase: 110098759.
* dCTP => dCMP. dCTP + H2O <=> dCMP + Diphosphate (R01668, EC 3.6.1.12). Catalysed by dCTP diphosphatase: 110096720, 110102748, 110111666.
* dCMP => dUMP. dCMP + H2O <=> dUMP + Ammonia (R01663, EC 3.5.4.12). Catalysed by dCMP deaminase: 110104699.
* dCMP => Deoxycytidine. dCMP + H2O <=> Deoxycytidine + Orthophosphate (R01664, EC 3.1.3.5, 3.1.3.89). Catalysed by 5'/3'-nucleotidase: 110108369, 110109185; 5'-deoxynucleotidase: 110100318, 110115009.
* dCMP <=> dCDP. ATP + dCMP <=> ADP + dCDP (R01665, EC 2.7.4.14). Catalysed by UMP-CMP kinase: 110110605, 110101710, 110104762.
* 2'-Deoxy-5-hydroxymethylcytidine-5'-diphosphate => 2'-Deoxy-5-hydroxymethylcytidine-5'-triphosphate. 2'-Deoxy-5-hydroxymethylcytidine-5'-diphosphate + ATP <=> 2'-Deoxy-5-hydroxymethylcytidine-5'-triphosphate + ADP (R00139, EC 2.7.4.6). Catalysed by nucleoside-diphosphate kinase: 110103270, 110094516, 110098618, 114579479.
* Deoxycytidine => Deoxyuridine. Deoxycytidine + H2O <=> Deoxyuridine + Ammonia (R02485, EC 3.5.4.5). Catalysed by cytidine deaminase: 110099245.
* Cytidine => CMP. GTP + Cytidine <=> GDP + CMP (R00517, EC 2.7.1.48). Catalysed by uridine kinase: 110098771, 110105772, 110096513.
* Cytidine => CMP. dATP + Cytidine <=> dADP + CMP (R01548). Catalysed by uridine kinase: 110098771, 110105772, 110096513.
* Cytidine => Uridine. Cytidine + H2O <=> Uridine + Ammonia (R01878, EC 3.5.4.5). Catalysed by cytidine deaminase: 110099245.
* Cytidine => CMP. dGTP + Cytidine <=> dGDP + CMP (R02091). Catalysed by uridine kinase: 110098771, 110105772, 110096513.
* Cytidine => CMP. dCTP + Cytidine <=> dCDP + CMP (R02371). Catalysed by uridine kinase: 110098771, 110105772, 110096513.
* Cytidine => CMP. dUTP + Cytidine <=> dUDP + CMP (R02372). Catalysed by uridine kinase: 110098771, 110105772, 110096513.
* CTP => CDP. CTP + H2O <=> CDP + Orthophosphate (R00569, EC 3.6.1.5). Catalysed by apyrase: 110108621, 110107178, 110110514; apyrase: 110098759.
* 3'-UMP => Uridine. 3'-UMP + H2O <=> Uridine + Orthophosphate (R01877, EC 3.1.3.6). Catalysed by 5'/3'-nucleotidase: 110108369, 110109185.
* 3'-CMP => Cytidine. 3'-CMP + H2O <=> Cytidine + Orthophosphate (R02370, EC 3.1.3.6). Catalysed by 5'/3'-nucleotidase: 110108369, 110109185.

Compounds on the reference map, across all species
UDP; DNA; RNA; CMP; CTP; L-Glutamine; UTP; Urea; beta-Alanine; UMP; Uracil; CDP; 5-Phospho-alpha-D-ribose 1-diphosphate; Carbamoyl phosphate; Thymine; Thymidine; 3-Oxopropanoate; dCMP; Orotate; Uridine; (S)-Dihydroorotate; dTDP; dTMP; dUMP; Cytosine; Malonate; 5,6-Dihydrouracil; N-Carbamoyl-L-aspartate; dCTP; dTTP; dUTP; Cytidine; Deoxyuridine; 2-Deoxy-D-ribose 1-phosphate; dCDP; Barbiturate; Deoxycytidine; 3',5'-Cyclic CMP; 3-Hydroxypropanoate; Orotidine 5'-phosphate; Pseudouridine 5'-phosphate; (R)-3-Amino-2-methylpropanoate; dUDP; 3'-UMP; Carbamate; Pseudouridine; Methylmalonate; 2',3'-Cyclic CMP; 2',3'-Cyclic UMP; 5-Methylcytosine; 3-Ureidopropionate; 5-Hydroxymethyldeoxycytidylate; 5-Methylbarbiturate; 3'-CMP; P1,P4-Bis(5'-uridyl) tetraphosphate; 2'-Deoxy-5-hydroxymethylcytidine-5'-diphosphate; 2'-Deoxy-5-hydroxymethylcytidine-5'-triphosphate; 3-Oxo-3-ureidopropanoate; (Z)-3-Ureidoacrylate peracid; (Z)-3-Peroxyaminoacrylate; Aminoacrylate; Ureidoacrylate; 3-Oxo-3-ureidoisobutyrate; (R)-5,6-Dihydrothymine; (R)-3-Ureidoisobutyrate; 3',5'-Cyclic UMP

Modules complete in this genome
* Pyrimidine degradation, uracil => beta-alanine, thymine => 3-aminoisobutanoate (M00046)
* Pyrimidine ribonucleotide biosynthesis, UMP => UDP/UTP,CDP/CTP (M00052)
* Deoxyribonucleotide biosynthesis, ADP/GDP/CDP/UDP => dATP/dGTP/dCTP/dUTP (M00053)
* Pyrimidine deoxyribonucleotide biosynthesis, UDP => dTTP (M00938)

Related pathways
* Pentose phosphate pathway; Arginine biosynthesis; Alanine, aspartate and glutamate metabolism; Valine, leucine and isoleucine degradation; beta-Alanine metabolism
